Lipid metabolism > fatty acid biosynthesis
Brachypodium distachyon, MapMan bin assignment (PLAZA 5.0)

Identifier: 5.1
Parent bin: Lipid metabolism
Child terms with annotated genes: Lipid metabolism > fatty acid biosynthesis > citrate shuttle (16); Lipid metabolism > fatty acid biosynthesis > acetyl-CoA generation (16); Lipid metabolism > fatty acid biosynthesis > acetyl-CoA carboxylation (2); Lipid metabolism > fatty acid biosynthesis > plastidial fatty acid synthase (ptFAS) system (19); Lipid metabolism > fatty acid biosynthesis > mitochondrial fatty acid synthase (mtFAS) system (12); Lipid metabolism > fatty acid biosynthesis > endoplasmic reticulum-localized fatty acid elongase (FAE) system (42); Lipid metabolism > fatty acid biosynthesis > fatty acid desaturation (22)

Lipid metabolism > fatty acid biosynthesis > citrate shuttle (16):
LOC100838052, LOC100841049, LOC100822617, Bradi2g49532, LOC100833074, LOC100829187, LOC100826429, Bradi3g35733, LOC100845535, LOC100822821, LOC100821499, Bradi2g49542, LOC100839155, LOC100830323, LOC100832025, LOC100839425

Lipid metabolism > fatty acid biosynthesis > acetyl-CoA generation (16):
Bradi3g25181 LOC100825328 LOC100826755 LOC100827025 LOC100827441 LOC100830749 LOC100830979 LOC100834647 LOC100835468 LOC100835788 LOC100837564 LOC100839844 LOC100840346 LOC100841333 LOC100843225 LOC100846462

Lipid metabolism > fatty acid biosynthesis > acetyl-CoA carboxylation (2):
LOC100846375, LOC100834926

Lipid metabolism > fatty acid biosynthesis > plastidial fatty acid synthase (ptFAS) system (19):
LOC100838454 LOC100843198 LOC100823940 LOC100824053 LOC100840141 LOC100823947 LOC100823600 LOC100837613 LOC100835674 LOC100821684 LOC100825155 LOC100832904 LOC100841004 LOC100826298 LOC100827301 LOC100839330 LOC100840264 Bradi3g18306 LOC100825420

Lipid metabolism > fatty acid biosynthesis > mitochondrial fatty acid synthase (mtFAS) system (12):
Bradi1g47700, Bradi1g58317, LOC100821853, LOC100824512, LOC100826976, LOC100827000, LOC100829535, LOC100830101, LOC100832273, LOC100841577, LOC100843602, LOC100844879

Lipid metabolism > fatty acid biosynthesis > endoplasmic reticulum-localized fatty acid elongase (FAE) system (42):
Bradi5g01789, LOC100821089, LOC100821460, LOC100822993, LOC100823814, LOC100824293, LOC100824744, LOC100825428, LOC100825675, LOC100826828, LOC100826902, LOC100827587, LOC100827753, LOC100829634, LOC100830422, LOC100831069, LOC100831254, LOC100832915, LOC100833506, LOC100833590, LOC100833827, LOC100834973, LOC100835305, LOC100835770, LOC100836571,
LOC100837378, LOC100837673, LOC100838880, LOC100839002, LOC100839187, LOC100839378, LOC100839678, LOC100840094, LOC100841667, LOC100842646, LOC100843954, LOC100844547, LOC100845622, LOC100846467, LOC104581701, LOC104584344, LOC106866263

Lipid metabolism > fatty acid biosynthesis > fatty acid desaturation (22):
Bradi1g25010, LOC100823084, LOC100824939, LOC100826352, LOC100828390, LOC100828511, LOC100829329, LOC100830577, LOC100830606, LOC100831377, LOC100831901, LOC100832673, LOC100833718, LOC100835723, LOC100836128, LOC100836907, LOC100837786, LOC100837880, LOC100840287, LOC100841834, LOC100846588, LOC100846692
